MapMan bin: Cellular respiration > oxidative phosphorylation > ATP synthase complex > peripheral MF1 subcomplex > subunit delta/OSCP
Species: Zea mays
Database: MapMan bin assignment (MapMan store resource 537)
Identifier: 2.4.6.2.4
Parent bin: Cellular respiration > oxidative phosphorylation > ATP synthase complex > peripheral MF1 subcomplex

Genes assigned to this bin (1):
- LOC100282837 (ATP synthase subunit O mitochondrial)
